A KEGG organism pathway
Organism: Sodalis ligni (Prokaryotes > Bacteria > Enterobacteria > Sodalis)
Projected from a reference pathway through KEGG orthologs, so not all of it need apply to this organism.

Reactions:
* Malonyl-CoA + Acyl-carrier protein => Malonyl-[acyl-carrier protein]. Malonyl-CoA + Acyl-carrier protein <=> CoA + Malonyl-[acyl-carrier protein] (R01626, EC 2.3.1.39). Catalysed by [acyl-carrier-protein] S-malonyltransferase: fabD (GTU79_09220).
* Apo-[acyl-carrier protein] => Acyl-carrier protein. CoA + Apo-[acyl-carrier protein] <=> Adenosine 3',5'-bisphosphate + Acyl-carrier protein (R01625, EC 2.7.8.7). Catalysed by holo-[acyl-carrier protein] synthase: acpS (GTU79_20945); enterobactin synthetase component D / holo-[acyl-carrier protein] synthase: GTU79_19985.

Other genes on the map:
* /: holo-[acyl-carrier protein] synthase [EC:6.3.2.14 2.7.8.7]
* GTU79_07145: acyl carrier protein [K02078]
* GTU79_07150: acyl carrier protein [K02078]
* acpP (GTU79_09230): acyl carrier protein [K02078]
* GTU79_11405: acyl carrier protein [K02078]

The pathway described above: Mycolic acid biosynthesis - Sodalis ligni
KEGG pathway slig00074
Class: Metabolism > Lipid metabolism

Mycolic acids are alpha-alkyl, beta-hydroxy long-chain fatty acids, which are essential components of the cell walls of mycobacteria and related bacteria such as Nocardia and Rhodococcus. The structures of mycolic acids are composed of a meromycolic chain and an alpha-branch. Functional groups and carbon chain lengths vary depending on the genus, species and strain levels of bacteria. Corynebacteria also synthesize mycolic acids, called corynomycolic acids, which are shorter and less modified than mycobacterial mycolic acids. In mycobacteria, the biosynthetic pathway starts with de novo synthesis and elongation of fatty acids by FAS I and FAS II, respectively. FAS II products undergo further elongation, desaturation and modification to produce meromycolic acids, while carboxylation of very-long-chain acyl-CoA further elongated by FAS I yields carboxyacyl-CoA (alpha-branch). Mycolic beta-ketoester formed by condensation of the activated meromycolic chain and the carboxylated acyl chain, upon reduction, leads to the mature mycolate, TMM (trehalose monomycolate). Mycolyltransferase (Ag85) then catalyzes the transfer of a mycolate from TMM to the cell wall arabinogalactan and to other TMMs to form mAGP and TDM (trehalose dimycolate), respectively.
